One subsystem of AGORA2 Prevotella veroralis F0319, a genome-scale metabolic model of Prevotella veroralis F0319, version 2.01: 112 reactions and 30 genes.
Reactions are grouped by the subsystem they have in other AGORA2 strains.

1. 1-tetradecanoyl-sn-glycerol 3-phosphate O-acyltransferase (n-C12:0), EC 2.3.1.51
   1-acyl-sn-glycerol 3-phosphate(2-) + Dodecanoyl-ACP (n-C12:0ACP) -> acyl carrier protein + 1,2-didodecanoyl-sn-glycerol 3-phosphate  (cytoplasm)
   Genes: HMPREF0973_RS03425

2. 2-methylbutanoyl-CoA[acyl-carrier-protein] transferase, EC 2.3.1.180
   2-methylbutanoyl-CoA(4-) + acyl carrier protein <-> 2-methylbutanoyl-ACP,2-methylbutyryl-ACP + CoA  (cytoplasm)
   Genes: HMPREF0973_RS06240 or WP_004383256.1

3. 14-methyl-hexa-decanoyl-ACP[acyl-carrier-protein] transferase, EC 2.3.1.180
   14-methyl-hexa-decanoyl-ACP + CoA <-> acyl carrier protein + fa12coa,Anteiso-C17:0 CoA Anteisoheptadecanoyl-CoA  (cytoplasm)
   Genes: WP_004383256.1 or HMPREF0973_RS06240

4. 12-methyl-tetra-decanoyl-ACP[acyl-carrier-protein] transferase, EC 2.3.1.180
   12-methyl-tetra-decanoyl-ACP + CoA <-> acyl carrier protein + fa4coa,Anteiso-C15:0 CoA Anteisopentadecanoyl-CoA  (cytoplasm)
   Genes: HMPREF0973_RS06240 or WP_004383256.1

5. 2-methylpropionyl-CoA[acyl-carrier-protein] transferase, EC 2.3.1.180
   acyl carrier protein + isobutyryl-CoA(4-) <-> 2-methylpropionyl-ACP,isobutyryl-ACP + CoA  (cytoplasm)
   Genes: WP_004383256.1 or HMPREF0973_RS06240

6. 14-methyl-pentadecanoyl-ACP[acyl-carrier-protein] transferase, EC 2.3.1.180
   14-methyl-pentadecanoyl-ACP + CoA <-> acyl carrier protein + fa6coa,Iso-C16:0 CoA Isohexadecanoyl-CoA  (cytoplasm)
   Genes: WP_004383256.1 or HMPREF0973_RS06240

7. 15-methyl-hexa-decanoyl-ACP[acyl-carrier-protein] transferase, EC 2.3.1.180
   15-methyl-hexa-decanoyl-ACP + CoA <-> acyl carrier protein + fa11coa, Iso-C17:0 CoA Isoheptadecanoyl-CoA  (cytoplasm)
   Genes: HMPREF0973_RS06240 or WP_004383256.1

8. 13-methyl-tetra-decanoyl-ACP[acyl-carrier-protein] transferase, EC 2.3.1.180
   13-methyl-tetra-decanoyl-ACP + CoA <-> acyl carrier protein + fa3coa,Iso-C15:0 CoA Isopentadecanoyl-CoA  (cytoplasm)
   Genes: WP_004383256.1 or HMPREF0973_RS06240

9. 12-methyl-tridecanoyl-ACP[acyl-carrier-protein] transferase, EC 2.3.1.180
   12-methyl-tridecanoyl-ACP + CoA <-> acyl carrier protein + fa1coa,Iso-C14:0 CoA Isotetradecanoyl-CoA  (cytoplasm)
   Genes: WP_004383256.1 or HMPREF0973_RS06240

10. 3-methylbutanoyl-CoA[acyl-carrier-protein] transferase, EC 2.3.1.180
   acyl carrier protein + Isovaleryl-CoA <-> 3-methylbutanoyl-ACP,isovaleryl-ACP + CoA  (cytoplasm)
   Genes: WP_004383256.1 or HMPREF0973_RS06240

11. hexadecanoyl-ACP[acyl-carrier-protein] transferase, EC 2.3.1.180
   CoA + Palmitoyl-ACP (n-C16:0ACP) <-> acyl carrier protein + Palmitoyl-CoA (n-C16:0CoA)  (cytoplasm)
   Genes: WP_004383256.1 or HMPREF0973_RS06240

12. stearyl-ACP[acyl-carrier-protein] transferase, EC 2.3.1.180
   CoA + Octadecanoyl-ACP (n-C18:0ACP) <-> acyl carrier protein + Stearoyl-CoA (n-C18:0CoA)  (cytoplasm)
   Genes: HMPREF0973_RS06240 or WP_004383256.1

13. tetradecanoyl-ACP[acyl-carrier-protein] transferase, EC 2.3.1.180
   CoA + Myristoyl-ACP (n-C14:0ACP) <-> acyl carrier protein + Tetradecanoyl-CoA (n-C14:0CoA)  (cytoplasm)
   Genes: WP_004383256.1 or HMPREF0973_RS06240

14. myristoyl-1-acylglycerol-3-phosphate O-acyltransferase, EC 2.3.1.51
   1-tetradecanoyl-sn-glycerol 3-phosphate + Tetradecanoyl-CoA (n-C14:0CoA) -> CoA + 1,2-ditetradecanoyl-sn-glycerol 3-phosphate  (cytoplasm)
   Genes: HMPREF0973_RS03425

15. CDP-diacylglycerol synthetase (n-C14:0), EC 2.7.7.41
   CTP + H+ + 1,2-ditetradecanoyl-sn-glycerol 3-phosphate -> CDP-1,2-ditetradecanoylglycerol + Diphosphate  (cytoplasm)
   Genes: WP_004382413.1 or HMPREF0973_RS02940

16. Phosphatidylserine syntase (n-C14:0), EC 2.7.8.8
   CDP-1,2-ditetradecanoylglycerol + L-serine -> CMP + H+ + phosphatidylserine (ditetradecanoyl, n-C14:0)  (cytoplasm)
   Genes: WP_004383797.1 or HMPREF0973_RS08455

17. Phosphatidylserine decarboxylase (n-C14:0), EC 4.1.1.65
   H+ + phosphatidylserine (ditetradecanoyl, n-C14:0) -> CO2 + phosphatidylethanolamine (ditetradecanoyl, n-C14:0)  (cytoplasm)
   Genes: WP_039851452.1 or HMPREF0973_RS08460

18. stearoyl-1-acylglycerol-3-phosphate O-acyltransferase, EC 2.3.1.51
   1-octadecanoyl-sn-glycerol 3-phosphate + Stearoyl-CoA (n-C18:0CoA) -> CoA + 1,2-dioctadecanoyl-sn-glycerol 3-phosphate  (cytoplasm)
   Genes: HMPREF0973_RS03425

19. cardiolipin hydrolase periplasm n C18 0
   H+ + 1,2-dioctadecanoyl-sn-glycerol 3-phosphate + Phosphatidylglycerol (dioctadecanoyl, n-C18:0) -> cardiolipin (tetraoctadecanoyl, n-C18:0) + H2O  (cytoplasm)

20. stearoyl-cardiolipin synthase, EC 2.7.8.-
   2 Phosphatidylglycerol (dioctadecanoyl, n-C18:0) <-> cardiolipin (tetraoctadecanoyl, n-C18:0) + Glycerol  (cytoplasm)
   Genes: HMPREF0973_RS04340 or HMPREF0973_RS06110

21. myristoyl-cardiolipin synthase, EC 2.7.8.-
   2 Phosphatidylglycerol (ditetradecanoyl, n-C14:0) <-> cardiolipin (tetratetradecanoyl, n-C14:0) + Glycerol  (cytoplasm)
   Genes: HMPREF0973_RS06110 or HMPREF0973_RS04340

22. palmitoyl-cardiolipin synthase, EC 2.7.8.-
   2 Phosphatidylglycerol (dihexadecanoyl, n-C16:0) <-> cardiolipin (tetrahexadecanoyl, n-C16:0) + Glycerol  (cytoplasm)
   Genes: HMPREF0973_RS06110 or HMPREF0973_RS04340

23. anteisopentadecanoyl-cardiolipin synthase, EC 2.7.8.-
   2 Phosphatidylglycerol (12-methyl-tetradecanoyl, anteiso-C15) <-> cardiolipin (12-methyl-tetradecanoyl, anteiso-C15) + Glycerol  (cytoplasm)
   Genes: HMPREF0973_RS04340 or HMPREF0973_RS06110

24. anteisoheptadecanoyl-cardiolipin synthase, EC 2.7.8.-
   2 Phosphatidylglycerol (14-methyl-hexadecanoyl, anteiso-C17) <-> cardiolipin (14-methyl-hexadecanoyl, anteiso-C17) + Glycerol  (cytoplasm)
   Genes: HMPREF0973_RS06110 or HMPREF0973_RS04340

25. isotetradecanoyl-cardiolipin synthase, EC 2.7.8.-
   2 Phosphatidylglycerol (12-methyltridecanoyl, iso-C14) <-> cardiolipin (12-methyl-tridecanoyl, iso-C14) + Glycerol  (cytoplasm)
   Genes: HMPREF0973_RS06110 or HMPREF0973_RS04340

26. isopentadecanoyl-cardiolipin synthase, EC 2.7.8.-
   2 Phosphatidylglycerol (13-methyltetradecanoyl, iso-C15) <-> cardiolipin (13-methyl-tetradecanoyl, iso-C15) + Glycerol  (cytoplasm)
   Genes: HMPREF0973_RS04340 or HMPREF0973_RS06110

27. isohexadecanoyl-cardiolipin synthase, EC 2.7.8.-
   2 Phosphatidylglycerol (14-methylpentadecanoyl, iso-C16) <-> cardiolipin (14-methyl-pentadecanoyl, iso-C16) + Glycerol  (cytoplasm)
   Genes: HMPREF0973_RS06110 or HMPREF0973_RS04340

28. isoheptadecanoyl-cardiolipin synthase, EC 2.7.8.-
   2 Phosphatidylglycerol (15-methyl-hexadecanoyl, iso-C17) <-> cardiolipin (15-methyl-hexadecanoyl, iso-C17) + Glycerol  (cytoplasm)
   Genes: HMPREF0973_RS04340 or HMPREF0973_RS06110

29. CDP-diacylglycerol synthetase (n-C18:0), EC 2.7.7.41
   CTP + H+ + 1,2-dioctadecanoyl-sn-glycerol 3-phosphate -> CDP-1,2-dioctadecanoylglycerol + Diphosphate  (cytoplasm)
   Genes: WP_004382413.1 or HMPREF0973_RS02940

30. Phosphatidylserine syntase (n-C18:0), EC 2.7.8.8
   CDP-1,2-dioctadecanoylglycerol + L-serine -> CMP + H+ + phosphatidylserine (dioctadecanoyl, n-C18:0)  (cytoplasm)
   Genes: WP_004383797.1 or HMPREF0973_RS08455

31. Phosphatidylserine decarboxylase (n-C18:0), EC 4.1.1.65
   H+ + phosphatidylserine (dioctadecanoyl, n-C18:0) -> CO2 + phosphatidylethanolamine (dioctadecanoyl, n-C18:0)  (cytoplasm)
   Genes: WP_039851452.1 or HMPREF0973_RS08460

32. palmitoyl-1-acylglycerol-3-phosphate O-acyltransferase, EC 2.3.1.51
   1-hexadecanoyl-sn-glycerol 3-phosphate + Palmitoyl-CoA (n-C16:0CoA) -> CoA + 1,2-dihexadecanoyl-sn-glycerol 3-phosphate  (cytoplasm)
   Genes: HMPREF0973_RS03425

33. CDP-diacylglycerol synthetase (n-C16:0), EC 2.7.7.41
   CTP + H+ + 1,2-dihexadecanoyl-sn-glycerol 3-phosphate -> CDP-1,2-dihexadecanoylglycerol + Diphosphate  (cytoplasm)
   Genes: WP_004382413.1 or HMPREF0973_RS02940

34. Phosphatidylserine syntase (n-C16:0), EC 2.7.8.8
   CDP-1,2-dihexadecanoylglycerol + L-serine -> CMP + H+ + phosphatidylserine (dihexadecanoyl, n-C16:0)  (cytoplasm)
   Genes: HMPREF0973_RS08455 or WP_004383797.1

35. Phosphatidylserine decarboxylase (n-C16:0), EC 4.1.1.65
   H+ + phosphatidylserine (dihexadecanoyl, n-C16:0) -> CO2 + phosphatidylethanolamine (dihexadecanoyl, n-C16:0)  (cytoplasm)
   Genes: HMPREF0973_RS08460 or WP_039851452.1

36. isotetradecanoyl-1-acylglycerol-3-phosphate O-acyltransferase, EC 2.3.1.51
   1-isotetradecanoyl-sn-glycerol 3-phosphate (12-methyl-tridecanoyl, iso-C14) + fa1coa,Iso-C14:0 CoA Isotetradecanoyl-CoA -> CoA + H+ + 1,2-diisotetradecanoyl-sn-glycerol 3-phosphate (12-methyl-tridecanoyl, iso-C14)  (cytoplasm)
   Genes: HMPREF0973_RS03425

37. isotetradecanoyl-phosphatidate cytidylyltransferase, EC 2.7.7.41
   CTP + H+ + 1,2-diisotetradecanoyl-sn-glycerol 3-phosphate (12-methyl-tridecanoyl, iso-C14) -> CDP-1,2-diisotetradecanoylglycerol (12-methyl-tridecanoyl, iso-C14) + Diphosphate  (cytoplasm)
   Genes: HMPREF0973_RS02940 or WP_004382413.1

38. isotetradecanoyl-CDPdiacylglycerol-serine O-phosphatidyltransferase, EC 2.7.8.8
   CDP-1,2-diisotetradecanoylglycerol (12-methyl-tridecanoyl, iso-C14) + L-serine -> CMP + H+ + Phosphatidylserine (12-methyl-tridecanoyl, iso-C14)  (cytoplasm)
   Genes: WP_004383797.1 or HMPREF0973_RS08455

39. isotetradecanoyl-phosphatidylserine decarboxylase, EC 4.1.1.65
   H+ + Phosphatidylserine (12-methyl-tridecanoyl, iso-C14) -> CO2 + Phosphatidylethanolamine (12-methyl-tridecanoyl, iso-C14)  (cytoplasm)
   Genes: HMPREF0973_RS08460 or WP_039851452.1

40. isopentadecanoyl-1-acylglycerol-3-phosphate O-acyltransferase, EC 2.3.1.51
   1-isopentadecanoyl-sn-glycerol 3-phosphate (13-methyl-tetradecanoyl, iso-C15) + fa3coa,Iso-C15:0 CoA Isopentadecanoyl-CoA -> CoA + H+ + 1,2-diisopentadecanoyl-sn-glycerol 3-phosphate (13-methyl-tetradecanoyl, iso-C15)  (cytoplasm)
   Genes: HMPREF0973_RS03425

41. isopentadecanoyl-phosphatidate cytidylyltransferase, EC 2.7.7.41
   CTP + H+ + 1,2-diisopentadecanoyl-sn-glycerol 3-phosphate (13-methyl-tetradecanoyl, iso-C15) -> CDP-1,2-diisopentadecanoylglycerol (13-methyl-tetradecanoyl, iso-C15) + Diphosphate  (cytoplasm)
   Genes: HMPREF0973_RS02940 or WP_004382413.1

42. isopentadecanoyl-CDPdiacylglycerol-serine O-phosphatidyltransferase, EC 2.7.8.8
   CDP-1,2-diisopentadecanoylglycerol (13-methyl-tetradecanoyl, iso-C15) + L-serine -> CMP + H+ + Phosphatidylserine (13-methyl-tetradecanoyl, iso-C15)  (cytoplasm)
   Genes: HMPREF0973_RS08455 or WP_004383797.1

43. isopentadecanoyl-phosphatidylserine decarboxylase, EC 4.1.1.65
   H+ + Phosphatidylserine (13-methyl-tetradecanoyl, iso-C15) -> CO2 + Phosphatidylethanolamine (13-methyl-tetradecanoyl, iso-C15)  (cytoplasm)
   Genes: HMPREF0973_RS08460 or WP_039851452.1

44. isoheptadecanoyl-1-acylglycerol-3-phosphate O-acyltransferase, EC 2.3.1.51
   1-isoheptadecanoyl-sn-glycerol 3-phosphate (15-methyl-hexadecanoyl, iso-C17) + fa11coa, Iso-C17:0 CoA Isoheptadecanoyl-CoA -> CoA + 1,2-diisoheptadecanoyl-sn-glycerol 3-phosphate (15-methyl-hexadecanoyl, iso-C17)  (cytoplasm)
   Genes: HMPREF0973_RS03425

45. isoheptadecanoyl-phosphatidate cytidylyltransferase, EC 2.7.7.41
   CTP + H+ + 1,2-diisoheptadecanoyl-sn-glycerol 3-phosphate (15-methyl-hexadecanoyl, iso-C17) -> CDP-1,2-diisoheptadecanoylglycerol (15-methyl-hexadecanoyl, iso-C17) + Diphosphate  (cytoplasm)
   Genes: WP_004382413.1 or HMPREF0973_RS02940

46. isoheptadecanoyl-CDPdiacylglycerolsn-glycerol-3-phosphate 3-phosphatidyltransferase, EC 2.7.8.5
   CDP-1,2-diisoheptadecanoylglycerol (15-methyl-hexadecanoyl, iso-C17) + Glycerol 3-phosphate -> CMP + H+ + Phosphatidylglycerophosphate (15-methyl-hexadecanoyl, iso-C17)  (cytoplasm)

47. isoheptadecanoyl-Phosphatidylglycerophosphate phosphohydrolase, EC 3.1.3.27
   H2O + Phosphatidylglycerophosphate (15-methyl-hexadecanoyl, iso-C17) -> Phosphatidylglycerol (15-methyl-hexadecanoyl, iso-C17) + phosphate  (cytoplasm)

48. isoheptadecanoyl-CDPdiacylglycerol-serine O-phosphatidyltransferase, EC 2.7.8.8
   CDP-1,2-diisoheptadecanoylglycerol (15-methyl-hexadecanoyl, iso-C17) + L-serine -> CMP + H+ + Phosphatidylserine (15-methyl-hexadecanoyl, iso-C17)  (cytoplasm)
   Genes: WP_004383797.1 or HMPREF0973_RS08455

49. isoheptadecanoyl-phosphatidylserine decarboxylase, EC 4.1.1.65
   H+ + Phosphatidylserine (15-methyl-hexadecanoyl, iso-C17) -> CO2 + Phosphatidylethanolamine (15-methyl-hexadecanoyl, iso-C17)  (cytoplasm)
   Genes: WP_039851452.1 or HMPREF0973_RS08460

50. isoheptadecanoyl-glycerol-3-phosphate O-acyltransferase, EC 2.3.1.15
   Glycerol 3-phosphate + fa11coa, Iso-C17:0 CoA Isoheptadecanoyl-CoA -> 1-isoheptadecanoyl-sn-glycerol 3-phosphate (15-methyl-hexadecanoyl, iso-C17) + CoA  (cytoplasm)

51. isohexadecanoyl-1-acylglycerol-3-phosphate O-acyltransferase, EC 2.3.1.51
   1-isohexadecanoyl-sn-glycerol 3-phosphate (14-methyl-pentadecanoyl, iso-C16) + fa6coa,Iso-C16:0 CoA Isohexadecanoyl-CoA -> CoA + H+ + 1,2-diisohexadecanoyl-sn-glycerol 3-phosphate (14-methyl-pentadecanoyl, iso-C16)  (cytoplasm)
   Genes: HMPREF0973_RS03425

52. isohexadecanoyl-phosphatidate cytidylyltransferase, EC 2.7.7.41
   CTP + H+ + 1,2-diisohexadecanoyl-sn-glycerol 3-phosphate (14-methyl-pentadecanoyl, iso-C16) -> CDP-1,2-diisohexadecanoylglycerol (14-methyl-pentadecanoyl, iso-C16) + Diphosphate  (cytoplasm)
   Genes: HMPREF0973_RS02940 or WP_004382413.1

53. isohexadecanoyl-CDPdiacylglycerol-serine O-phosphatidyltransferase, EC 2.7.8.8
   CDP-1,2-diisohexadecanoylglycerol (14-methyl-pentadecanoyl, iso-C16) + L-serine -> CMP + H+ + Phosphatidylserine (14-methyl-pentadecanoyl, iso-C16)  (cytoplasm)
   Genes: WP_004383797.1 or HMPREF0973_RS08455

54. isohexadecanoyl-phosphatidylserine decarboxylase, EC 4.1.1.65
   H+ + Phosphatidylserine (14-methyl-pentadecanoyl, iso-C16) -> CO2 + Phosphatidylethanolamine (14-methyl-pentadecanoyl, iso-C16)  (cytoplasm)
   Genes: WP_039851452.1 or HMPREF0973_RS08460

55. anteisopentadecanoyl-1-acylglycerol-3-phosphate O-acyltransferase, EC 2.3.1.51
   1-anteisopentadecanoyl-sn-glycerol 3-phosphate (12-methyl-tetradecanoyl, anteiso-C15) + fa4coa,Anteiso-C15:0 CoA Anteisopentadecanoyl-CoA -> CoA + H+ + 1,2-dianteisopentadecanoyl-sn-glycerol 3-phosphate (12-methyl-tetradecanoyl, anteiso-C15)  (cytoplasm)
   Genes: HMPREF0973_RS03425

56. anteisopentadecanoyl-phosphatidate cytidylyltransferase, EC 2.7.7.41
   CTP + H+ + 1,2-dianteisopentadecanoyl-sn-glycerol 3-phosphate (12-methyl-tetradecanoyl, anteiso-C15) -> CDP-1,2-dianteisopentadecanoylglycerol (12-methyl-tetradecanoyl, anteiso-C15) + Diphosphate  (cytoplasm)
   Genes: WP_004382413.1 or HMPREF0973_RS02940

57. anteisopentadecanoyl-CDPdiacylglycerol-serine O-phosphatidyltransferase, EC 2.7.8.8
   CDP-1,2-dianteisopentadecanoylglycerol (12-methyl-tetradecanoyl, anteiso-C15) + L-serine -> CMP + H+ + Phosphatidylserine (12-methyl-tetradecanoyl, anteiso-C15)  (cytoplasm)
   Genes: WP_004383797.1 or HMPREF0973_RS08455

58. anteisopentadecanoyl-phosphatidylserine decarboxylase, EC 4.1.1.65
   H+ + Phosphatidylserine (12-methyl-tetradecanoyl, anteiso-C15) -> CO2 + Phosphatidylethanolamine (12-methyl-tetradecanoyl, anteiso-C15)  (cytoplasm)
   Genes: HMPREF0973_RS08460 or WP_039851452.1

59. anteisoheptadecanoyl-1-acylglycerol-3-phosphate O-acyltransferase, EC 2.3.1.51
   1-anteisoheptadecanoyl-sn-glycerol 3-phosphate (14-methyl-hexadecanoyl, anteiso-C17) + fa12coa,Anteiso-C17:0 CoA Anteisoheptadecanoyl-CoA -> CoA + 1,2-dianteisoheptadecanoyl-sn-glycerol 3-phosphate (14-methyl-hexadecanoyl, anteiso-C17)  (cytoplasm)
   Genes: HMPREF0973_RS03425

60. anteisoheptadecanoyl-phosphatidate cytidylyltransferase, EC 2.7.7.41
   CTP + H+ + 1,2-dianteisoheptadecanoyl-sn-glycerol 3-phosphate (14-methyl-hexadecanoyl, anteiso-C17) -> CDP-1,2-dianteisoheptadecanoylglycerol (14-methyl-hexadecanoyl, anteiso-C17) + Diphosphate  (cytoplasm)
   Genes: HMPREF0973_RS02940 or WP_004382413.1

61. anteisoheptadecanoyl-CDPdiacylglycerolsn-glycerol-3-phosphate 3-phosphatidyltransferase, EC 2.7.8.5
   CDP-1,2-dianteisoheptadecanoylglycerol (14-methyl-hexadecanoyl, anteiso-C17) + Glycerol 3-phosphate -> CMP + H+ + Phosphatidylglycerophosphate (14-methyl-hexadecanoyl, anteiso-C17)  (cytoplasm)

62. anteisoheptadecanoyl-Phosphatidylglycerophosphate phosphohydrolase, EC 3.1.3.27
   H2O + Phosphatidylglycerophosphate (14-methyl-hexadecanoyl, anteiso-C17) -> Phosphatidylglycerol (14-methyl-hexadecanoyl, anteiso-C17) + phosphate  (cytoplasm)

63. anteisoheptadecanoyl-CDPdiacylglycerol-serine O-phosphatidyltransferase, EC 2.7.8.8
   CDP-1,2-dianteisoheptadecanoylglycerol (14-methyl-hexadecanoyl, anteiso-C17) + L-serine -> CMP + H+ + Phosphatidylserine (14-methyl-hexadecanoyl, anteiso-C17)  (cytoplasm)
   Genes: WP_004383797.1 or HMPREF0973_RS08455

64. anteisoheptadecanoyl-phosphatidylserine decarboxylase, EC 4.1.1.65
   H+ + Phosphatidylserine (14-methyl-hexadecanoyl, anteiso-C17) -> CO2 + Phosphatidylethanolamine (14-methyl-hexadecanoyl, anteiso-C17)  (cytoplasm)
   Genes: HMPREF0973_RS08460 or WP_039851452.1

65. anteisoheptadecanoyl-glycerol-3-phosphate O-acyltransferase, EC 2.3.1.15
   fa12coa,Anteiso-C17:0 CoA Anteisoheptadecanoyl-CoA + Glycerol 3-phosphate -> 1-anteisoheptadecanoyl-sn-glycerol 3-phosphate (14-methyl-hexadecanoyl, anteiso-C17) + CoA  (cytoplasm)

66. CDP-diacylglycerol synthetase (n-C12:0), EC 2.7.7.41
   CTP + H+ + 1,2-didodecanoyl-sn-glycerol 3-phosphate -> CDP-1,2-didodecanoylglycerol + Diphosphate  (cytoplasm)
   Genes: HMPREF0973_RS02940 or WP_004382413.1

67. Phosphatidylserine syntase (n-C12:0), EC 2.7.8.8
   CDP-1,2-didodecanoylglycerol + L-serine -> CMP + H+ + phosphatidylserine (didodecanoyl, n-C12:0)  (cytoplasm)
   Genes: HMPREF0973_RS08455 or WP_004383797.1

68. Phosphatidylserine decarboxylase (n-C12:0), EC 4.1.1.65
   H+ + phosphatidylserine (didodecanoyl, n-C12:0) -> CO2 + phosphatidylethanolamine (didodecanoyl, n-C12:0)  (cytoplasm)
   Genes: WP_039851452.1 or HMPREF0973_RS08460

69. 1-tetradecanoyl-sn-glycerol 3-phosphate O-acyltransferase (n-C14:0), EC 2.3.1.51
   1-tetradecanoyl-sn-glycerol 3-phosphate + Myristoyl-ACP (n-C14:0ACP) -> acyl carrier protein + 1,2-ditetradecanoyl-sn-glycerol 3-phosphate  (cytoplasm)
   Genes: HMPREF0973_RS03425

70. 1-tetradec-7-enoyl-sn-glycerol 3-phosphate O-acyltransferase (n-C14:1), EC 2.3.1.51
   1-tetradec-7-enoyl-sn-glycerol 3-phosphate + cis-tetradec-7-enoyl-[acyl-carrier protein] (n-C14:1) -> acyl carrier protein + 1,2-ditetradec-7-enoyl-sn-glycerol 3-phosphate  (cytoplasm)
   Genes: HMPREF0973_RS03425

71. CDP-diacylglycerol synthetase (n-C14:1), EC 2.7.7.41
   CTP + H+ + 1,2-ditetradec-7-enoyl-sn-glycerol 3-phosphate -> CDP-1,2-ditetradec-7-enoylglycerol + Diphosphate  (cytoplasm)
   Genes: WP_004382413.1 or HMPREF0973_RS02940

72. Phosphatidylserine syntase (n-C14:1), EC 2.7.8.8
   CDP-1,2-ditetradec-7-enoylglycerol + L-serine -> CMP + H+ + phosphatidylserine (ditetradec-7-enoyl, n-C14:1)  (cytoplasm)
   Genes: WP_004383797.1 or HMPREF0973_RS08455

73. Phosphatidylserine decarboxylase (n-C14:1), EC 4.1.1.65
   H+ + phosphatidylserine (ditetradec-7-enoyl, n-C14:1) -> CO2 + phosphatidylethanolamine (ditetradec-7-enoyl, n-C14:1)  (cytoplasm)
   Genes: WP_039851452.1 or HMPREF0973_RS08460

74. 1-hexadecanoyl-sn-glycerol 3-phosphate O-acyltransferase (n-C16:0), EC 2.3.1.51
   1-hexadecanoyl-sn-glycerol 3-phosphate + Palmitoyl-ACP (n-C16:0ACP) -> acyl carrier protein + 1,2-dihexadecanoyl-sn-glycerol 3-phosphate  (cytoplasm)
   Genes: HMPREF0973_RS03425

75. 1-hexadec-7-enoyl-sn-glycerol 3-phosphate O-acyltransferase (n-C16:1), EC 2.3.1.51
   1-hexadec-9-enoyl-sn-glycerol 3-phosphate + cis-hexadec-9-enoyl-[acyl-carrier protein] (n-C16:1) -> acyl carrier protein + 1,2-dihexadec-9-enoyl-sn-glycerol 3-phosphate  (cytoplasm)
   Genes: HMPREF0973_RS03425

76. CDP-diacylglycerol synthetase (n-C16:1), EC 2.7.7.41
   CTP + H+ + 1,2-dihexadec-9-enoyl-sn-glycerol 3-phosphate -> CDP-1,2-dihexadec-9-enoylglycerol + Diphosphate  (cytoplasm)
   Genes: WP_004382413.1 or HMPREF0973_RS02940

77. Phosphatidylserine syntase (n-C16:1), EC 2.7.8.8
   CDP-1,2-dihexadec-9-enoylglycerol + L-serine -> CMP + H+ + phosphatidylserine (dihexadec-9-enoyl, n-C16:1)  (cytoplasm)
   Genes: HMPREF0973_RS08455 or WP_004383797.1

78. Phosphatidylserine decarboxylase (n-C16:1), EC 4.1.1.65
   H+ + phosphatidylserine (dihexadec-9-enoyl, n-C16:1) -> CO2 + phosphatidylethanolamine (dihexadec-9enoyl, n-C16:1)  (cytoplasm)
   Genes: HMPREF0973_RS08460 or WP_039851452.1

79. 1-octadecanoyl-sn-glycerol 3-phosphate O-acyltransferase (n-C18:0), EC 2.3.1.51
   1-octadecanoyl-sn-glycerol 3-phosphate + Octadecanoyl-ACP (n-C18:0ACP) -> acyl carrier protein + 1,2-dioctadecanoyl-sn-glycerol 3-phosphate  (cytoplasm)
   Genes: HMPREF0973_RS03425

80. 1-octadec-7-enoyl-sn-glycerol 3-phosphate O-acyltransferase (n-C18:1), EC 2.3.1.51
   1-octadec-11-enoyl-sn-glycerol 3-phosphate + cis-octadec-11-enoyl-[acyl-carrier protein] (n-C18:1) -> acyl carrier protein + 1,2-dioctadec-11-enoyl-sn-glycerol 3-phosphate  (cytoplasm)
   Genes: HMPREF0973_RS03425

81. CDP-diacylglycerol synthetase (n-C18:1), EC 2.7.7.41
   CTP + H+ + 1,2-dioctadec-11-enoyl-sn-glycerol 3-phosphate -> CDP-1,2-dioctadec-11-enoylglycerol + Diphosphate  (cytoplasm)
   Genes: HMPREF0973_RS02940 or WP_004382413.1

82. Phosphatidylserine syntase (n-C18:1), EC 2.7.8.8
   CDP-1,2-dioctadec-11-enoylglycerol + L-serine -> CMP + H+ + phosphatidylserine (dioctadec-11-enoyl, n-C18:1)  (cytoplasm)
   Genes: HMPREF0973_RS08455 or WP_004383797.1

83. Phosphatidylserine decarboxylase (n-C18:1), EC 4.1.1.65
   H+ + phosphatidylserine (dioctadec-11-enoyl, n-C18:1) -> CO2 + phosphatidylethanolamine (dioctadec-11-enoyl, n-C18:1)  (cytoplasm)
   Genes: WP_039851452.1 or HMPREF0973_RS08460

84. CTP:D-fructose-6-phosphate 1-phosphotransferase
   CTP + D-Fructose 6-phosphate <-> CDP + D-Fructose 1,6-bisphosphate + H+  (cytoplasm)
   Genes: HMPREF0973_RS00700 or HMPREF0973_RS00705

85. diacylglycerol kinase (n-C12:0), EC 2.7.1.107
   1,2-Diacyl-sn-glycerol (didodecanoyl, n-C12:0) + ATP -> ADP + H+ + 1,2-didodecanoyl-sn-glycerol 3-phosphate  (cytoplasm)
   Genes: WP_039851340.1 or WP_004382106.1

86. diacylglycerol kinase (n-C14:0), EC 2.7.1.107
   1,2-Diacyl-sn-glycerol (ditetradecanoyl, n-C14:0) + ATP -> ADP + H+ + 1,2-ditetradecanoyl-sn-glycerol 3-phosphate  (cytoplasm)
   Genes: WP_004382106.1 or WP_039851340.1

87. diacylglycerol kinase (n-C14:1), EC 2.7.1.107
   1,2-Diacyl-sn-glycerol (ditetradec-7-enoyl, n-C14:1) + ATP -> ADP + H+ + 1,2-ditetradec-7-enoyl-sn-glycerol 3-phosphate  (cytoplasm)
   Genes: WP_004382106.1 or WP_039851340.1

88. diacylglycerol kinase (n-C16:0), EC 2.7.1.107
   1,2-Diacyl-sn-glycerol (dihexadecanoyl, n-C16:0) + ATP -> ADP + H+ + 1,2-dihexadecanoyl-sn-glycerol 3-phosphate  (cytoplasm)
   Genes: WP_039851340.1 or WP_004382106.1

89. diacylglycerol kinase (n-C16:1), EC 2.7.1.107
   1,2-Diacyl-sn-glycerol (dihexadec-9-enoyl, n-C16:1) + ATP -> ADP + H+ + 1,2-dihexadec-9-enoyl-sn-glycerol 3-phosphate  (cytoplasm)
   Genes: WP_004382106.1 or WP_039851340.1

90. diacylglycerol kinase (n-C18:0), EC 2.7.1.107
   1,2-Diacyl-sn-glycerol (dioctadecanoyl, n-C18:0) + ATP -> ADP + H+ + 1,2-dioctadecanoyl-sn-glycerol 3-phosphate  (cytoplasm)
   Genes: WP_004382106.1 or WP_039851340.1

91. diacylglycerol kinase (n-C18:1), EC 2.7.1.107
   1,2-Diacyl-sn-glycerol (dioctadec-11-enoyl, n-C18:1) + ATP -> ADP + H+ + 1,2-dioctadec-11-enoyl-sn-glycerol 3-phosphate  (cytoplasm)
   Genes: WP_004382106.1 or WP_039851340.1

92. Ethanolamine-Phosphate Cytidylyltransferase, EC 2.7.7.14
   (2-Aminoethyl)phosphonate + CTP + H+ -> CMP-2-aminoethylphosphonate + Diphosphate  (cytoplasm)
   Genes: HMPREF0973_RS04460

93. Glycerol-3-Phosphate Dehydrogenase (NAD), EC 1.1.1.94
   Glycerol 3-phosphate + NAD+ <-> Dihydroxyacetone phosphate + H+ + NADH  (cytoplasm)
   Genes: HMPREF0973_RS03010 or HMPREF0973_RS03010

94. Alkaline Phosphatase, EC 3.1.3.1
   Dihydroxyacetone phosphate + H2O -> glycerone + phosphate  (cytoplasm)
   Genes: WP_004381808.1 or HMPREF0973_RS00710

95. glycerol-3-phosphate dehydrogenase (NADP), EC 1.1.1.94
   Glycerol 3-phosphate + NADP+ -> Dihydroxyacetone phosphate + H+ + NADPH  (cytoplasm)
   Genes: HMPREF0973_RS03010 or HMPREF0973_RS03010

96. glycerol-3-phosphate dehydrogenase (ubiquinone-8), EC 1.1.99.5
   Glycerol 3-phosphate + Ubiquinone-8 -> Dihydroxyacetone phosphate + Ubiquinol-8  (cytoplasm)
   Genes: WP_004382429.1

97. glycerol 3 phosphate dehydrogenase FAD irreversible
   FAD + Glycerol 3-phosphate -> Dihydroxyacetone phosphate + FADH2  (cytoplasm)
   Genes: WP_004382429.1

98. 2-Acyl-sn-glycero-3-phosphocholine acylhydrolase
   2-Acyl-Sn-Glycero-3-Phosphocholine + H2O -> R total + sn-Glycero-3-phosphocholine + H+  (cytoplasm)
   Genes: WP_004381972.1

99. 2-Lysophosphatidylcholine acylhydrolase
   2 H2O + Phosphatidylcholine <-> R total 2 position + R total + sn-Glycero-3-phosphocholine + 2 H+  (cytoplasm)
   Genes: WP_004381972.1

100. L-2-Lysophosphatidylethanolamine aldehydohydrolase
   2-Acyl-sn-glycero-3-phosphoethanolamine + H2O <-> R total + sn-Glycero-3-phosphoethanolamine  (cytoplasm)
   Genes: WP_004381972.1

101. Phosphatidylcholine:Sterol O-Acyltransferase, EC 2.3.1.43
   cholesterol + Phosphatidylcholine -> lysophosphatidylcholine + cholesterol ester  (cytoplasm)
   Genes: HMPREF0973_RS06495

102. Lysophospholipase
   H2O + lysophosphatidylcholine -> R total + sn-Glycero-3-phosphocholine + H+  (cytoplasm)
   Genes: WP_004381972.1

103. Lysolecithin 2,3-acylmutase
   2-Acyl-Sn-Glycero-3-Phosphocholine <-> lysophosphatidylcholine  (cytoplasm)
   Genes: WP_004382573.1 or HMPREF0973_RS03615

104. anteisoheptadecanoyl-Diacylglycerol kinase, EC 2.7.1.107
   1,2-Dianteisoheptadecanoyl-sn-glycerol + ATP -> ADP + H+ + 1,2-dianteisoheptadecanoyl-sn-glycerol 3-phosphate (14-methyl-hexadecanoyl, anteiso-C17)  (cytoplasm)
   Genes: WP_004382106.1 or WP_039851340.1

105. anteisopentadecanoyl-Diacylglycerol kinase, EC 2.7.1.107
   1,2-Dianteisopentadecanoyl-sn-glycerol + ATP -> ADP + H+ + 1,2-dianteisopentadecanoyl-sn-glycerol 3-phosphate (12-methyl-tetradecanoyl, anteiso-C15)  (cytoplasm)
   Genes: WP_039851340.1 or WP_004382106.1

106. isoheptadecanoyl-Diacylglycerol kinase, EC 2.7.1.107
   1,2-Diisoheptadecanoyl-sn-glycerol + ATP -> ADP + H+ + 1,2-diisoheptadecanoyl-sn-glycerol 3-phosphate (15-methyl-hexadecanoyl, iso-C17)  (cytoplasm)
   Genes: WP_039851340.1 or WP_004382106.1

107. isohexadecanoyl-Diacylglycerol kinase, EC 2.7.1.107
   1,2-Diisohexadecanoyl-sn-glycerol + ATP -> ADP + H+ + 1,2-diisohexadecanoyl-sn-glycerol 3-phosphate (14-methyl-pentadecanoyl, iso-C16)  (cytoplasm)
   Genes: WP_004382106.1 or WP_039851340.1

108. isopentadecanoyl-Diacylglycerol kinase, EC 2.7.1.107
   1,2-Diisopentadecanoyl-sn-glycerol + ATP -> ADP + H+ + 1,2-diisopentadecanoyl-sn-glycerol 3-phosphate (13-methyl-tetradecanoyl, iso-C15)  (cytoplasm)
   Genes: WP_039851340.1 or WP_004382106.1

109. isotetradecanoyl-Diacylglycerol kinase, EC 2.7.1.107
   1,2-Diisotetradecanoyl-sn-glycerol + ATP -> ADP + H+ + 1,2-diisotetradecanoyl-sn-glycerol 3-phosphate (12-methyl-tridecanoyl, iso-C14)  (cytoplasm)
   Genes: WP_004382106.1 or WP_039851340.1

110. CTP:N-methylethanolamine-phosphate cytidylyltransferase
   N-methylethanolaminium phosphate(1-) + CTP + H+ <-> CDP-N-methylethanolamine + Diphosphate  (cytoplasm)
   Genes: HMPREF0973_RS04540 or HMPREF0973_RS04865 or WP_004382886.1 or WP_004382804.1

111. Phosphoethanolamine Cytidyltransferase, EC 2.7.7.14
   CTP + O-phosphonatoethanaminium(1-) + H+ -> CDP-ethanolamine(1-) + Diphosphate  (cytoplasm)
   Genes: HMPREF0973_RS04460

112. Alkyl Acylglycerol Phosphoethanolamine Transferase
   1-alkyl 2-acylglycerol + CDP-ethanolamine(1-) + H+ -> 1-alkyl 2-acylglycerol 3-phosphoethanolamine + CMP + H2O  (cytoplasm)
   Genes: WP_004382829.1 or HMPREF0973_RS04610

Subsystem: Glycerophospholipid metabolism